# Lipid metabolism > fatty acid biosynthesis > acetyl-CoA generation > malonyl-CoA decarboxylase

Organism: Trochodendron aralioides
Source: MapMan bin assignment (PLAZA 5.0)

Genes assigned to this bin (1):
- TAR626G0131

Identifier: 5.1.2.4
Parent bin: Lipid metabolism > fatty acid biosynthesis > acetyl-CoA generation
